# External stimuli response > symbiont > symbiosis signalling pathway > CCaMK-IPD3 kinase complex > component IPD3/CYCLOPS

Organism: Solanum tuberosum
Source: MapMan bin assignment (PLAZA 5.0)

Genes assigned to this bin (1):
- PGSC0003DMG400030852

Identifier: 26.10.1.5.2
Parent bin: External stimuli response > symbiont > symbiosis signalling pathway > CCaMK-IPD3 kinase complex
